EMBL GEMs Massilia namucuonensis CGMCC 1 11014: Sulfur metabolism
Organism: Massilia namucuonensis CGMCC 1 11014
4 reactions and 6 genes.
The model file names no subsystems; reactions are grouped by the subsystem or pathway that their identifiers have in BiGG, VMH, KEGG or MetaCyc, so a group may be only a fragment of its pathway.

1. Adenosine 5'-phosphosulfate reductase; (APSR), EC 1.8.4.10
   Adenosine 5'-phosphosulfate + Reduced thioredoxin => AMP + 2 H+ + Sulfite + Oxidized thioredoxin  (cytosol)
   Genes: WP_093559998.1

2. Sulfite reductase (NADPH2) (SULRi), EC 1.8.1.2
   5 H+ + 3 Nicotinamide adenine dinucleotide phosphate - reduced + Sulfite => 3 H2O + Hydrogen sulfide + 3 Nicotinamide adenine dinucleotide phosphate  (cytosol)
   Genes: WP_093557253.1 and WP_093560001.1

3. FMNH2 dependent monooxygenase (FDMOtau)
   Reduced FMN + O2 + Taurine => Aminoacetaldehyde + FMN + H+ + H2O + Sulfite  (cytosol)
   Genes: WP_093558070.1

4. Aminoacetaldehyde oxidation (ALDD31)
   Aminoacetaldehyde + H2O + Nicotinamide adenine dinucleotide => Glycine + 2 H+ + Nicotinamide adenine dinucleotide - reduced  (cytosol)
   Genes: WP_093556389.1 or WP_093561537.1